Organism: Homo sapiens

Components:
MAPKAPK2 (MAP kinase-activated protein kinase 2, UniProt P49137)
PHF3 (PHD finger protein 3, UniProt Q92576)

hu.MAP: huMAP3_07964.1
Evidence: machine learning method evidence used in automatic assertion (ECO:0008004)

Complex: Predicted complex MAPKAPK2-PHF3
Complex Portal accession: CPX-20034